MapMan bin: Protein biosynthesis > ribosome biogenesis > small ribosomal subunit (SSU) > SSU proteome > component RPS15a
Species: Beta vulgaris
Database: MapMan bin assignment (PLAZA 5.0)
Identifier: 17.1.3.1.17
Parent bin: Protein biosynthesis > ribosome biogenesis > small ribosomal subunit (SSU) > SSU proteome

Genes assigned to this bin (3):
- EL10Ac4g09396
- EL10Ac2g03439
- EL10Ac7g15969
